# Secondary metabolism > terpenoids > carotenoid biosynthesis > xanthophylls > violaxanthin de-epoxidase (VDE)

Organism: Schrenkiella parvula
Source: MapMan bin assignment (PLAZA 5.0)

Genes assigned to this bin (1):
- Sp1g07210

Identifier: 9.1.6.2.2
Parent bin: Secondary metabolism > terpenoids > carotenoid biosynthesis > xanthophylls
